One subsystem of EMBL GEMs Acinetobacter celticus ANC 4603, a genome-scale metabolic model of Acinetobacter celticus ANC 4603: 4 reactions and 2 genes.
The model file names no subsystems; reactions are grouped by the subsystem or pathway that their identifiers have in BiGG, VMH, KEGG or MetaCyc, so a group may be only a fragment of its pathway.

1. Nicotinate-mononucleotide adenylyltransferase, EC 6.3.5.1
   ATP + Deamino-NAD+ + L-Glutamine + H2O => AMP + L-Glutamate + H+ + NAD+ + Diphosphate  (cytosol)
   Genes: WP_068888715.1

2. Nicotinamide ribonucleotide phosphohydrolase, EC 3.1.3.5
   H2O + NMN => Phosphate + N Ribosylnicotinamide C11H15N2O5  (cytosol)
   Genes: WP_068888690.1

3. Nucleotide phosphatase, EC 2.4.2.1
   H+ + Nicotinate + Alpha-D-Ribose 1-phosphate => Phosphate + Nicotinate D-ribonucleoside  (cytosol)

4. Nicotinate D-ribonucleotide synthase (ATP), EC 2.7.1.173
   ATP + Nicotinate D-ribonucleoside => ADP + H+ + Nicotinate D-ribonucleotide  (cytosol)
   Genes: WP_068888690.1

Genes: WP_068888715.1, WP_068888690.1

Subsystem: NAD Metabolism